# Arginine biosynthesis - Nonlabens marinus
KEGG pathway nmf00220
Organism: Nonlabens marinus (Prokaryotes > Bacteria > Bacteroidota > Nonlabens)
Genes are placed on KEGG's reference pathway by orthology. The organism may not use every step.
Only part of this genome's gene assignments is listed here.
Class: Metabolism > Amino acid metabolism

## Reactions
* N-Acetyl-L-glutamate 5-semialdehyde => N-Acetylornithine. N-Acetylornithine + 2-Oxoglutarate <=> N-Acetyl-L-glutamate 5-semialdehyde + L-Glutamate (R02283, EC 2.6.1.11). Catalysed by acetylornithine/N-succinyldiaminopimelate aminotransferase: NMS_2710.
* Ammonia => L-Glutamine. ATP + L-Glutamate + Ammonia <=> ADP + Orthophosphate + L-Glutamine (R00253, EC 6.3.1.2). Catalysed by glutamine synthetase: NMS_1814.
* L-Glutamine => Carbamoyl phosphate. 2 ATP + L-Glutamine + HCO3- + H2O <=> 2 ADP + Orthophosphate + L-Glutamate + Carbamoyl phosphate (R00575, EC 6.3.5.5). Catalysed by carbamoyl-phosphate synthase large subunit: NMS_2570; carbamoyl-phosphate synthase small subunit: NMS_0209.
* L-Glutamate <=> Ammonia. L-Glutamate + NADP+ + H2O <=> 2-Oxoglutarate + Ammonia + NADPH + H+ (R00248, EC 1.4.1.4). Catalysed by glutamate dehydrogenase (NADP+): NMS_0569.
* L-Glutamine => Ammonia. L-Glutamine + H2O <=> L-Glutamate + Ammonia (R00256, EC 6.3.5.5). Catalysed by carbamoyl-phosphate synthase large subunit: NMS_2570; carbamoyl-phosphate synthase small subunit: NMS_0209.
